Folate biosynthesis - Actinosynnema mirum
KEGG pathway ami00790
Organism: Actinosynnema mirum (Prokaryotes > Bacteria > Actinomycetota > Actinosynnema)
Projected from a reference pathway through KEGG orthologs, so not all of it need apply to this organism.
Class: Metabolism > Metabolism of cofactors and vitamins

Tetrahydrofolate biosynthesis, GTP => THF (module M00126, partly present)
1) GTP => Formamidopyrimidine nucleoside triphosphate. GTP + H2O <=> Formamidopyrimidine nucleoside triphosphate (R00428, EC 3.5.4.16). Catalysed by GTP cyclohydrolase IA: Amir_0314.
2) Formamidopyrimidine nucleoside triphosphate => 2,5-Diaminopyrimidine nucleoside triphosphate. Formamidopyrimidine nucleoside triphosphate + H2O <=> 2,5-Diaminopyrimidine nucleoside triphosphate + Formate (R05046, EC 3.5.4.16). Catalysed by GTP cyclohydrolase IA: Amir_0314.
3) 2,5-Diaminopyrimidine nucleoside triphosphate <=> 2,5-Diamino-6-(5'-triphosphoryl-3',4'-trihydroxy-2'-oxopentyl)-amino-4-oxopyrimidine (R05048, EC 3.5.4.16). Catalysed by GTP cyclohydrolase IA: Amir_0314.
4) 2,5-Diamino-6-(5'-triphosphoryl-3',4'-trihydroxy-2'-oxopentyl)-amino-4-oxopyrimidine => 7,8-Dihydroneopterin 3'-triphosphate. 7,8-Dihydroneopterin 3'-triphosphate + H2O <=> 2,5-Diamino-6-(5'-triphosphoryl-3',4'-trihydroxy-2'-oxopentyl)-amino-4-oxopyrimidine (R04639, EC 3.5.4.16). Catalysed by GTP cyclohydrolase IA: Amir_0314.
5) 7,8-Dihydroneopterin 3'-triphosphate => Dihydroneopterin phosphate. Reaction R04638. No gene is listed for this step.
6) Dihydroneopterin phosphate => 7,8-Dihydroneopterin. Reaction R04621. No gene is listed for this step.
  Alternative to steps 5-6: 7,8-Dihydroneopterin 3'-triphosphate => 7,8-Dihydroneopterin. 7,8-Dihydroneopterin 3'-triphosphate + 3 H2O <=> 7,8-Dihydroneopterin + 3 Orthophosphate (R04620, EC 3.1.3.1). Catalysed by alkaline phosphatase: Amir_1840.
7) 7,8-Dihydroneopterin => 6-(Hydroxymethyl)-7,8-dihydropterin. 7,8-Dihydroneopterin <=> Glycolaldehyde + 6-(Hydroxymethyl)-7,8-dihydropterin (R03504, EC 4.1.2.25). Catalysed by 7,8-dihydroneopterin aldolase/epimerase/oxygenase: Amir_0316.
8) 6-(Hydroxymethyl)-7,8-dihydropterin => 6-Hydroxymethyl-7,8-dihydropterin diphosphate. ATP + 6-(Hydroxymethyl)-7,8-dihydropterin <=> AMP + 6-Hydroxymethyl-7,8-dihydropterin diphosphate (R03503, EC 2.7.6.3). Catalysed by 2-amino-4-hydroxy-6-hydroxymethyldihydropteridine diphosphokinase: Amir_0317.
9) From the product of step 7: 6-(Hydroxymethyl)-7,8-dihydropterin => Dihydropteroate. 6-(Hydroxymethyl)-7,8-dihydropterin + 4-Aminobenzoate <=> Dihydropteroate + H2O (R03066, EC 2.5.1.15). Catalysed by dihydropteroate synthase: Amir_0315, Amir_0777.
10) From the product of step 8: 6-Hydroxymethyl-7,8-dihydropterin diphosphate => Dihydropteroate. 6-Hydroxymethyl-7,8-dihydropterin diphosphate + 4-Aminobenzoate <=> Diphosphate + Dihydropteroate (R03067, EC 2.5.1.15). Catalysed by dihydropteroate synthase: Amir_0315, Amir_0777.
11) Dihydropteroate => Dihydrofolate. ATP + Dihydropteroate + L-Glutamate <=> ADP + Orthophosphate + Dihydrofolate (R02237, EC 6.3.2.12, 6.3.2.17). Catalysed by dihydrofolate synthase / folylpolyglutamate synthase: Amir_1166.
12) Dihydrofolate <=> Tetrahydrofolate. Reaction R00936 or R00939. No gene is listed for this step.

Molybdenum cofactor biosynthesis, GTP => molybdenum cofactor (module M00880, partly present)
1) GTP => (8S)-3',8-Cyclo-7,8-dihydroguanosine 5'-triphosphate. GTP + S-Adenosyl-L-methionine + Reduced acceptor <=> (8S)-3',8-Cyclo-7,8-dihydroguanosine 5'-triphosphate + 5'-Deoxyadenosine + L-Methionine + Acceptor (R09394, EC 4.1.99.22). Catalysed by GTP 3',8-cyclase: Amir_0471.
2) (8S)-3',8-Cyclo-7,8-dihydroguanosine 5'-triphosphate => Precursor Z. (8S)-3',8-Cyclo-7,8-dihydroguanosine 5'-triphosphate + H2O <=> Precursor Z + Diphosphate (R11372, EC 4.6.1.17). Catalysed by cyclic pyranopterin monophosphate synthase: Amir_0466.
3) Precursor Z => Molybdopterin. Precursor Z + 2 Thiocarboxy-[sulfur-carrier protein] <=> Molybdopterin + 2 Sulfur-carrier protein (R09395, EC 2.8.1.12). Catalysed by molybdopterin synthase catalytic subunit: Amir_0468.
4) Molybdopterin => Adenylated molybdopterin. Reaction R09726. No gene is listed for this step.
5) Adenylated molybdopterin => Molybdoenzyme molybdenum cofactor. Adenylated molybdopterin + Molybdate <=> Molybdoenzyme molybdenum cofactor + AMP + H2O (R09735, EC 2.10.1.1). Catalysed by molybdopterin molybdotransferase: Amir_0438, Amir_0629.

Further reactions
  GTP => 2,5-Diamino-6-(5-phospho-D-ribosylamino)pyrimidin-4(3H)-one. GTP + 4 H2O <=> Formate + 2,5-Diamino-6-(5-phospho-D-ribosylamino)pyrimidin-4(3H)-one + 2 Orthophosphate (R00425, EC 3.5.4.25). Catalysed by GTP cyclohydrolase II: Amir_3980; 3,4-dihydroxy 2-butanone 4-phosphate synthase / GTP cyclohydrolase II: Amir_5218.
  7,8-Dihydroneopterin => 7,8-Dihydroxanthopterin. 7,8-Dihydroneopterin + Oxygen <=> 7,8-Dihydroxanthopterin + Formate + Glycolaldehyde (R11037, EC 1.13.11.81). Catalysed by 7,8-dihydroneopterin aldolase/epimerase/oxygenase: Amir_0316.
  7,8-Dihydroneopterin <=> 7,8-Dihydromonapterin (R11073, EC 5.1.99.8). Catalysed by 7,8-dihydroneopterin aldolase/epimerase/oxygenase: Amir_0316.
  Tetrahydrofolate <=> THF-L-glutamate. ATP + Tetrahydrofolate + L-Glutamate <=> ADP + Orthophosphate + THF-L-glutamate (R00942, EC 6.3.2.17). Catalysed by dihydrofolate synthase / folylpolyglutamate synthase: Amir_1166.
  4a-Hydroxytetrahydrobiopterin => Dihydrobiopterin. 4a-Hydroxytetrahydrobiopterin <=> Dihydrobiopterin + H2O (R04734, EC 4.2.1.96). Catalysed by 4a-hydroxytetrahydrobiopterin dehydratase: Amir_0745.
  Chorismate => 4-Amino-4-deoxychorismate. Chorismate + L-Glutamine <=> 4-Amino-4-deoxychorismate + L-Glutamate (R01716, EC 2.6.1.85). Catalysed by para-aminobenzoate synthetase component II: Amir_0020; para-aminobenzoate synthetase: Amir_5650.
  4-Amino-4-deoxychorismate => 4-Aminobenzoate. 4-Amino-4-deoxychorismate <=> 4-Aminobenzoate + Pyruvate (R05553, EC 4.1.3.38). Catalysed by 4-amino-4-deoxychorismate lyase: Amir_6835.
  THF-polyglutamate <=> THF-polyglutamate. ATP + THF-polyglutamate(n) + L-Glutamate <=> ADP + Orthophosphate + THF-polyglutamate(n+1) (R04241, EC 6.3.2.17). Catalysed by dihydrofolate synthase / folylpolyglutamate synthase: Amir_1166.

Compounds on the reference map, across all species
GTP; Tetrahydrofolate; 5-Phospho-alpha-D-ribose 1-diphosphate; 4-Hydroxybenzoate; Chorismate; Glycolaldehyde; Dihydrobiopterin; Tetrahydrobiopterin; Dihydrofolate; Folate; 4-Aminobenzoate; Sepiapterin; Dihydropteroate; 5,6,7,8-Tetrahydromethanopterin; 6-(Hydroxymethyl)-7,8-dihydropterin; 2,5-Diamino-6-(5-phospho-D-ribosylamino)pyrimidin-4(3H)-one; Pyrimidodiazepine; 7,8-Dihydrobiopterin; THF-polyglutamate; 6-Pyruvoyltetrahydropterin; 6-Lactoyl-5,6,7,8-tetrahydropterin; 6-Hydroxymethyl-7,8-dihydropterin diphosphate; 7,8-Dihydroneopterin; 7,8-Dihydroneopterin 3'-triphosphate; Formamidopyrimidine nucleoside triphosphate; 2,5-Diaminopyrimidine nucleoside triphosphate; Molybdopterin; Dihydroneopterin phosphate; Neopterin; 7,8-Dihydromethanopterin; 2,5-Diamino-6-(5'-triphosphoryl-3',4'-trihydroxy-2'-oxopentyl)-amino-4-oxopyrimidine; Biopterin; THF-L-glutamate; 4-Amino-4-deoxychorismate; 4a-Hydroxytetrahydrobiopterin; 7-Cyano-7-carbaguanine; 7-Aminomethyl-7-carbaguanine; Molybdoenzyme molybdenum cofactor; Precursor Z; Tetrahydrosarcinapterin; Adenylated molybdopterin; Guanylyl molybdenum cofactor; 6-Carboxy-5,6,7,8-tetrahydropterin; 7-Carboxy-7-carbaguanine; L-threo-Tetrahydrobiopterin; 4-(beta-D-Ribofuranosyl)aniline 5'-phosphate; N-[(7,8-Dihydropterin-6-yl)methyl]-4-(beta-D-ribofuranosyl)aniline 5'-phosphate; 7,8-Dihydroneopterin 2'-phosphate; 7,8-Dihydroneopterin 2',3'-cyclic phosphate; 5,6,7,8-Tetrahydromonapterin; 7,8-Dihydromonapterin; 7,8-Dihydroxanthopterin; 7,8-Dihydromonapterin 3'-triphosphate; 4-(beta-D-Ribofuranosyl)phenol 5'-phosphate; (8S)-3',8-Cyclo-7,8-dihydroguanosine 5'-triphosphate; Cytidylyl molybdenum cofactor; Thio-molybdenum cofactor; 6-(1'-Hydroxy-2'-oxopropyl)-tetrahydropterin

Related pathways
  Purine metabolism; Benzoate degradation; Phenylalanine, tyrosine and tryptophan biosynthesis; One carbon pool by folate; Methane metabolism
